One subsystem of Minicystis-rosea (paromita98/RECONSTRUCTION-OF-GENOME-SCALE-METABOLIC-MODEL), a genome-scale metabolic model of Minicystis rosea: 40 reactions and 29 genes.

1. Butyryl-[acyl-carrier protein]:malonyl-CoA C-acyltransferase(decarboxylating, oxoacyl- and enoyl-reducing), EC 2.3.1.86
   H+ + NADH + But-2-enoyl-[acyl-carrier protein] => NAD + Butyryl-ACP  (cytosol)
   Genes: NZ_CP016211_1_13304001_13305551 or NZ_CP016211_1_13551650_13550145 or NZ_CP016211_1_3178756_3177104 or NZ_CP016211_1_5282130_5280631 or NZ_CP016211_1_8035431_8036960 or NZ_CP016211_1_8438867_8440465 or NZ_CP016211_1_9373393_9375018

2. butyryl-[acyl-carrier protein]:malonyl-[acyl-carrier-protein] C-acyltransferase (decarboxylating), EC 2.3.1.86
   H+ + Butyryl-ACP + Malonyl-acyl-carrierprotein- => CO2 + 3-Oxohexanoyl-[acp] + ACP  (cytosol)
   Genes: NZ_CP016211_1_13304001_13305551 or NZ_CP016211_1_13551650_13550145 or NZ_CP016211_1_13983376_13982402 or NZ_CP016211_1_3178756_3177104 or NZ_CP016211_1_3443720_3442746 or NZ_CP016211_1_5282130_5280631 or NZ_CP016211_1_5654920_5653655 or NZ_CP016211_1_5961538_5960567 or NZ_CP016211_1_8035431_8036960 or NZ_CP016211_1_8438867_8440465 or NZ_CP016211_1_9373393_9375018

3. (3R)-3-Hydroxyhexanoyl-[acyl-carrier-protein]:NADP+ oxidoreductase, EC 2.3.1.86
   NADP + D-3-Hydroxyhexanoyl-[acp] <=> H+ + NADPH + 3-Oxohexanoyl-[acp]  (cytosol)
   Genes: NZ_CP016211_1_13304001_13305551 or NZ_CP016211_1_13551650_13550145 or NZ_CP016211_1_3178756_3177104 or NZ_CP016211_1_3427563_3426823 or NZ_CP016211_1_5282130_5280631 or NZ_CP016211_1_8035431_8036960 or NZ_CP016211_1_8438867_8440465 or NZ_CP016211_1_9373393_9375018

4. acetyl-CoA:[acyl-carrier-protein] S-acetyltransferase, EC 2.3.1.38
   Acetyl-CoA + ACP <=> CoA + Acetyl-ACP  (cytosol)
   Genes: (NZ_CP016211_1_11092982_11086092 or NZ_CP016211_1_3306683_3299469 or NZ_CP016211_1_3312991_3306824 or NZ_CP016211_1_3319440_3313033 or NZ_CP016211_1_3332032_3324326 or NZ_CP016211_1_3343126_3335324 or NZ_CP016211_1_3352576_3345668 or NZ_CP016211_1_946471_955791 or NZ_CP016211_1_958996_968469) and (NZ_CP016211_1_11097479_11094462 or NZ_CP016211_1_11100772_11097758 or NZ_CP016211_1_3324271_3321116)

5. Acyl-[acyl-carrier-protein]:malonyl-[acyl-carrier-protein] C-acyltransferase (decarboxylating), EC 2.3.1.86
   H+ + Malonyl-acyl-carrierprotein- + Acetyl-ACP => CO2 + Acetoacetyl-ACP + ACP  (cytosol)
   Genes: NZ_CP016211_1_13304001_13305551 or NZ_CP016211_1_13551650_13550145 or NZ_CP016211_1_13983376_13982402 or NZ_CP016211_1_3178756_3177104 or NZ_CP016211_1_3443720_3442746 or NZ_CP016211_1_5282130_5280631 or NZ_CP016211_1_5654920_5653655 or NZ_CP016211_1_5961538_5960567 or NZ_CP016211_1_8035431_8036960 or NZ_CP016211_1_8438867_8440465 or NZ_CP016211_1_9373393_9375018

6. (3R)-3-Hydroxybutanoyl-[acyl-carrier protein]:NADP+ oxidoreductase, EC 2.3.1.86
   NADP + (R)-3-Hydroxybutanoyl-[acyl-carrier protein] <=> H+ + NADPH + Acetoacetyl-ACP  (cytosol)
   Genes: NZ_CP016211_1_13304001_13305551 or NZ_CP016211_1_13551650_13550145 or NZ_CP016211_1_3178756_3177104 or NZ_CP016211_1_3427563_3426823 or NZ_CP016211_1_5282130_5280631 or NZ_CP016211_1_8035431_8036960 or NZ_CP016211_1_8438867_8440465 or NZ_CP016211_1_9373393_9375018

7. Malonyl-CoA:[acyl-carrier-protein] S-malonyltransferase, EC 2.3.1.86
   Malonyl-CoA + ACP => CoA + Malonyl-acyl-carrierprotein-  (cytosol)
   Genes: NZ_CP016211_1_13304001_13305551 or NZ_CP016211_1_13551650_13550145 or NZ_CP016211_1_3178756_3177104 or NZ_CP016211_1_5282130_5280631 or NZ_CP016211_1_8035431_8036960 or NZ_CP016211_1_8438867_8440465 or NZ_CP016211_1_9373393_9375018

8. Octanoyl-[acyl-carrier protein]:malonyl-[acyl-carrier-protein] C-acyltransferase (decarboxylating), EC 2.3.1.86
   H+ + Octanoyl-ACP + Malonyl-acyl-carrierprotein- => CO2 + 3-oxodecanoyl-acp + ACP  (cytosol)
   Genes: NZ_CP016211_1_13304001_13305551 or NZ_CP016211_1_13551650_13550145 or NZ_CP016211_1_13983376_13982402 or NZ_CP016211_1_3178756_3177104 or NZ_CP016211_1_3443720_3442746 or NZ_CP016211_1_5282130_5280631 or NZ_CP016211_1_5654920_5653655 or NZ_CP016211_1_5961538_5960567 or NZ_CP016211_1_8035431_8036960 or NZ_CP016211_1_8438867_8440465 or NZ_CP016211_1_9373393_9375018

9. (3R)-3-Hydroxydecanoyl-[acyl-carrier-protein]:NADP+ oxidoreductase, EC 2.3.1.86
   H+ + NADPH + 3-oxodecanoyl-acp => NADP + (R)-3-Hydroxydecanoyl-[acyl-carrier protein]  (cytosol)
   Genes: NZ_CP016211_1_13304001_13305551 or NZ_CP016211_1_13551650_13550145 or NZ_CP016211_1_3178756_3177104 or NZ_CP016211_1_3427563_3426823 or NZ_CP016211_1_5282130_5280631 or NZ_CP016211_1_8035431_8036960 or NZ_CP016211_1_8438867_8440465 or NZ_CP016211_1_9373393_9375018

10. (3R)-3-Hydroxybutanoyl-[acyl-carrier-protein] hydro-lyase, EC 2.3.1.86
   (R)-3-Hydroxydecanoyl-[acyl-carrier protein] <=> H2O + (2E)-Decenoyl-[acp]  (cytosol)
   Genes: NZ_CP016211_1_13304001_13305551 or NZ_CP016211_1_13551650_13550145 or NZ_CP016211_1_3178756_3177104 or NZ_CP016211_1_5282130_5280631 or NZ_CP016211_1_8035431_8036960 or NZ_CP016211_1_8438867_8440465 or NZ_CP016211_1_9373393_9375018

11. Decanoyl-[acyl-carrier protein]:malonyl-CoA C-acyltransferase(decarboxylating, oxoacyl- and enoyl-reducing), EC 2.3.1.86
   H+ + NADH + (2E)-Decenoyl-[acp] => NAD + Decanoyl-ACP  (cytosol)
   Genes: NZ_CP016211_1_13304001_13305551 or NZ_CP016211_1_13551650_13550145 or NZ_CP016211_1_3178756_3177104 or NZ_CP016211_1_5282130_5280631 or NZ_CP016211_1_8035431_8036960 or NZ_CP016211_1_8438867_8440465 or NZ_CP016211_1_9373393_9375018

12. Decanoyl-[acyl-carrier protein]:malonyl-[acyl-carrier-protein] C-acyltransferase (decarboxylating), EC 2.3.1.86
   H+ + Decanoyl-ACP + Malonyl-acyl-carrierprotein- => CO2 + 3-oxododecanoyl-acp + ACP  (cytosol)
   Genes: NZ_CP016211_1_13304001_13305551 or NZ_CP016211_1_13551650_13550145 or NZ_CP016211_1_13983376_13982402 or NZ_CP016211_1_3178756_3177104 or NZ_CP016211_1_3443720_3442746 or NZ_CP016211_1_5282130_5280631 or NZ_CP016211_1_5654920_5653655 or NZ_CP016211_1_5961538_5960567 or NZ_CP016211_1_8035431_8036960 or NZ_CP016211_1_8438867_8440465 or NZ_CP016211_1_9373393_9375018

13. (3R)-3-Hydroxydodecanoyl-[acyl-carrier-protein]:NADP+ oxidoreductase, EC 2.3.1.86
   NADP + D-3-Hydroxydodecanoyl-[acp] <=> H+ + NADPH + 3-oxododecanoyl-acp  (cytosol)
   Genes: NZ_CP016211_1_13304001_13305551 or NZ_CP016211_1_13551650_13550145 or NZ_CP016211_1_3178756_3177104 or NZ_CP016211_1_3427563_3426823 or NZ_CP016211_1_5282130_5280631 or NZ_CP016211_1_8035431_8036960 or NZ_CP016211_1_8438867_8440465 or NZ_CP016211_1_9373393_9375018

14. fatty-acyl-ACP hydrolase, EC 3.1.2.14
   H2O + Decanoyl-ACP => H+ + ACP + Decanoate  (cytosol)

15. Decanoyl-[acyl-carrier protein]:malonyl-CoA C-acyltransferase(decarboxylating, oxoacyl- and enoyl-reducing and thioester-hydrolysing), EC 2.3.1.86, 2.3.1.85
   H+ + NADPH + (2E)-Decenoyl-[acp] => NADP + Decanoyl-ACP  (cytosol)
   Genes: NZ_CP016211_1_13304001_13305551 or NZ_CP016211_1_13551650_13550145 or NZ_CP016211_1_3178756_3177104 or NZ_CP016211_1_5282130_5280631 or NZ_CP016211_1_8035431_8036960 or NZ_CP016211_1_8438867_8440465 or NZ_CP016211_1_9373393_9375018

16. Tetradecanoyl-[acyl-carrier protein]:malonyl-[acyl-carrier-protein] C-acyltransferase (decarboxylating), EC 2.3.1.86
   H+ + Myristoyl-ACP + Malonyl-acyl-carrierprotein- => CO2 + 3-oxohexadecanoyl-acp + ACP  (cytosol)
   Genes: NZ_CP016211_1_13304001_13305551 or NZ_CP016211_1_13551650_13550145 or NZ_CP016211_1_13983376_13982402 or NZ_CP016211_1_3178756_3177104 or NZ_CP016211_1_3443720_3442746 or NZ_CP016211_1_5282130_5280631 or NZ_CP016211_1_5654920_5653655 or NZ_CP016211_1_5961538_5960567 or NZ_CP016211_1_8035431_8036960 or NZ_CP016211_1_8438867_8440465 or NZ_CP016211_1_9373393_9375018

17. (3R)-3-Hydroxypalmitoyl-[acyl-carrier-protein]:NADP+ oxidoreductase, EC 2.3.1.86
   NADP + R-3-hydroxypalmitoyl-acyl-carrierprotein- <=> H+ + NADPH + 3-oxohexadecanoyl-acp  (cytosol)
   Genes: NZ_CP016211_1_13304001_13305551 or NZ_CP016211_1_13551650_13550145 or NZ_CP016211_1_3178756_3177104 or NZ_CP016211_1_3427563_3426823 or NZ_CP016211_1_5282130_5280631 or NZ_CP016211_1_8035431_8036960 or NZ_CP016211_1_8438867_8440465 or NZ_CP016211_1_9373393_9375018

18. dodecanoyl-[acyl-carrier-protein]:malonyl-[acyl-carrier-protein] C-acyltransferase (decarboxylating), EC 2.3.1.86
   H+ + Dodecanoyl-ACP + Malonyl-acyl-carrierprotein- => CO2 + 3-oxotetradecanoyl-acp + ACP  (cytosol)
   Genes: NZ_CP016211_1_13304001_13305551 or NZ_CP016211_1_13551650_13550145 or NZ_CP016211_1_13983376_13982402 or NZ_CP016211_1_3178756_3177104 or NZ_CP016211_1_3443720_3442746 or NZ_CP016211_1_5282130_5280631 or NZ_CP016211_1_5654920_5653655 or NZ_CP016211_1_5961538_5960567 or NZ_CP016211_1_8035431_8036960 or NZ_CP016211_1_8438867_8440465 or NZ_CP016211_1_9373393_9375018

19. (3R)-3-Hydroxytetradecanoyl-[acyl-carrier-protein]:NADP+ oxidoreductase, EC 2.3.1.86
   NADP + HMA <=> H+ + NADPH + 3-oxotetradecanoyl-acp  (cytosol)
   Genes: NZ_CP016211_1_13304001_13305551 or NZ_CP016211_1_13551650_13550145 or NZ_CP016211_1_3178756_3177104 or NZ_CP016211_1_3427563_3426823 or NZ_CP016211_1_5282130_5280631 or NZ_CP016211_1_8035431_8036960 or NZ_CP016211_1_8438867_8440465 or NZ_CP016211_1_9373393_9375018

20. hexanoyl-[acyl-carrier protein]:malonyl-[acyl-carrier-protein] C-acyltransferase (decarboxylating), EC 2.3.1.86
   H+ + Hexanoyl-ACP + Malonyl-acyl-carrierprotein- => CO2 + 3-oxooctanoyl-acp + ACP  (cytosol)
   Genes: NZ_CP016211_1_13304001_13305551 or NZ_CP016211_1_13551650_13550145 or NZ_CP016211_1_13983376_13982402 or NZ_CP016211_1_3178756_3177104 or NZ_CP016211_1_3443720_3442746 or NZ_CP016211_1_5282130_5280631 or NZ_CP016211_1_5654920_5653655 or NZ_CP016211_1_5961538_5960567 or NZ_CP016211_1_8035431_8036960 or NZ_CP016211_1_8438867_8440465 or NZ_CP016211_1_9373393_9375018

21. (3R)-3-Hydroxyoctanoyl-[acyl-carrier-protein]:NADP+ oxidoreductase, EC 2.3.1.86
   NADP + (R)-3-Hydroxyoctanoyl-[acyl-carrier protein] <=> H+ + NADPH + 3-oxooctanoyl-acp  (cytosol)
   Genes: NZ_CP016211_1_13304001_13305551 or NZ_CP016211_1_13551650_13550145 or NZ_CP016211_1_3178756_3177104 or NZ_CP016211_1_3427563_3426823 or NZ_CP016211_1_5282130_5280631 or NZ_CP016211_1_8035431_8036960 or NZ_CP016211_1_8438867_8440465 or NZ_CP016211_1_9373393_9375018

22. Dodecanoyl-[acyl-carrier protein]:malonyl-CoA C-acyltransferase(decarboxylating, oxoacyl- and enoyl-reducing), EC 2.3.1.86
   H+ + NADH + (2E)-Dodecenoyl-[acp] => NAD + Dodecanoyl-ACP  (cytosol)
   Genes: NZ_CP016211_1_13304001_13305551 or NZ_CP016211_1_13551650_13550145 or NZ_CP016211_1_3178756_3177104 or NZ_CP016211_1_5282130_5280631 or NZ_CP016211_1_8035431_8036960 or NZ_CP016211_1_8438867_8440465 or NZ_CP016211_1_9373393_9375018

23. Dodecanoyl-[acyl-carrier-protein] hydrolase, EC 3.1.2.21
   H2O + Dodecanoyl-ACP => H+ + ACP + ddca  (cytosol)
   Genes: NZ_CP016211_1_2309254_2307209 or NZ_CP016211_1_4736361_4734124 or NZ_CP016211_1_5119726_5121930 or NZ_CP016211_1_5125871_5124018 or NZ_CP016211_1_5372550_5370310

24. (3R)-3-Hydroxybutanoyl-[acyl-carrier-protein] hydro-lyase, EC 2.3.1.86
   D-3-Hydroxyhexanoyl-[acp] <=> H2O + (2E)-Hexenoyl-[acp]  (cytosol)
   Genes: NZ_CP016211_1_13304001_13305551 or NZ_CP016211_1_13551650_13550145 or NZ_CP016211_1_3178756_3177104 or NZ_CP016211_1_5282130_5280631 or NZ_CP016211_1_8035431_8036960 or NZ_CP016211_1_8438867_8440465 or NZ_CP016211_1_9373393_9375018

25. Hexanoyl-[acyl-carrier protein]:malonyl-CoA C-acyltransferase(decarboxylating, oxoacyl- and enoyl-reducing), EC 2.3.1.86
   H+ + NADH + (2E)-Hexenoyl-[acp] => NAD + Hexanoyl-ACP  (cytosol)
   Genes: NZ_CP016211_1_13304001_13305551 or NZ_CP016211_1_13551650_13550145 or NZ_CP016211_1_3178756_3177104 or NZ_CP016211_1_5282130_5280631 or NZ_CP016211_1_8035431_8036960 or NZ_CP016211_1_8438867_8440465 or NZ_CP016211_1_9373393_9375018

26. Hexanoyl-[acyl-carrier protein]:oxoacyl- and enoyl-reducing and thioester-hydrolysing), EC 2.3.1.86, 2.3.1.85
   H+ + NADPH + (2E)-Hexenoyl-[acp] => NADP + Hexanoyl-ACP  (cytosol)
   Genes: NZ_CP016211_1_13304001_13305551 or NZ_CP016211_1_13551650_13550145 or NZ_CP016211_1_3178756_3177104 or NZ_CP016211_1_5282130_5280631 or NZ_CP016211_1_8035431_8036960 or NZ_CP016211_1_8438867_8440465 or NZ_CP016211_1_9373393_9375018

27. (3R)-3-Hydroxypalmitoyl-[acyl-carrier-protein] hydro-lyase, EC 2.3.1.86
   R-3-hydroxypalmitoyl-acyl-carrierprotein- <=> H2O + (2E)-Hexadecenoyl-[acp]  (cytosol)
   Genes: NZ_CP016211_1_13304001_13305551 or NZ_CP016211_1_13551650_13550145 or NZ_CP016211_1_3178756_3177104 or NZ_CP016211_1_5282130_5280631 or NZ_CP016211_1_8035431_8036960 or NZ_CP016211_1_8438867_8440465 or NZ_CP016211_1_9373393_9375018

28. Hexadecanoyl-[acyl-carrier protein]:malonyl-CoA C-acyltransferase(decarboxylating, oxoacyl- and enoyl-reducing), EC 2.3.1.86
   H+ + NADH + (2E)-Hexadecenoyl-[acp] => NAD + hexadecanoyl-acp  (cytosol)
   Genes: NZ_CP016211_1_13304001_13305551 or NZ_CP016211_1_13551650_13550145 or NZ_CP016211_1_3178756_3177104 or NZ_CP016211_1_5282130_5280631 or NZ_CP016211_1_8035431_8036960 or NZ_CP016211_1_8438867_8440465 or NZ_CP016211_1_9373393_9375018

29. Hexadecanoyl-[acyl-carrier protein:malonyl-CoA C-acyltransferase(decarboxylating, oxoacyl- and enoyl-reducing and thioester-hydrolysing), EC 2.3.1.86, 2.3.1.85
   H+ + NADPH + (2E)-Hexadecenoyl-[acp] => NADP + hexadecanoyl-acp  (cytosol)
   Genes: NZ_CP016211_1_13304001_13305551 or NZ_CP016211_1_13551650_13550145 or NZ_CP016211_1_3178756_3177104 or NZ_CP016211_1_5282130_5280631 or NZ_CP016211_1_8035431_8036960 or NZ_CP016211_1_8438867_8440465 or NZ_CP016211_1_9373393_9375018

30. (3R)-3-Hydroxybutanoyl-[acyl-carrier-protein] hydro-lyase, EC 2.3.1.86
   (R)-3-Hydroxyoctanoyl-[acyl-carrier protein] => H2O + (2E)-Octenoyl-[acp]  (cytosol)
   Genes: NZ_CP016211_1_13304001_13305551 or NZ_CP016211_1_13551650_13550145 or NZ_CP016211_1_3178756_3177104 or NZ_CP016211_1_5282130_5280631 or NZ_CP016211_1_8035431_8036960 or NZ_CP016211_1_8438867_8440465 or NZ_CP016211_1_9373393_9375018

31. Octanoyl-[acyl-carrier protein]:malonyl-CoA C-acyltransferase(decarboxylating, oxoacyl- and enoyl-reducing), EC 2.3.1.86
   H+ + NADH + (2E)-Octenoyl-[acp] => NAD + Octanoyl-ACP  (cytosol)
   Genes: NZ_CP016211_1_13304001_13305551 or NZ_CP016211_1_13551650_13550145 or NZ_CP016211_1_3178756_3177104 or NZ_CP016211_1_5282130_5280631 or NZ_CP016211_1_8035431_8036960 or NZ_CP016211_1_8438867_8440465 or NZ_CP016211_1_9373393_9375018

32. fatty-acyl-ACP hydrolase, EC 3.1.2.14
   H2O + Octanoyl-ACP => H+ + ACP + octanoate  (cytosol)

33. Octanoyl-[acyl-carrier protein]:malonyl-CoA C-acyltransferase(decarboxylating, oxoacyl- and enoyl-reducing and thioester-hydrolysing), EC 2.3.1.86, 2.3.1.85
   H+ + NADPH + (2E)-Octenoyl-[acp] => NADP + Octanoyl-ACP  (cytosol)
   Genes: NZ_CP016211_1_13304001_13305551 or NZ_CP016211_1_13551650_13550145 or NZ_CP016211_1_3178756_3177104 or NZ_CP016211_1_5282130_5280631 or NZ_CP016211_1_8035431_8036960 or NZ_CP016211_1_8438867_8440465 or NZ_CP016211_1_9373393_9375018

34. (3R)-3-Hydroxypalmitoyl-[acyl-carrier-protein] hydro-lyase, EC 2.3.1.86
   HMA <=> H2O + (2E)-Tetradecenoyl-[acp]  (cytosol)
   Genes: NZ_CP016211_1_13304001_13305551 or NZ_CP016211_1_13551650_13550145 or NZ_CP016211_1_3178756_3177104 or NZ_CP016211_1_5282130_5280631 or NZ_CP016211_1_8035431_8036960 or NZ_CP016211_1_8438867_8440465 or NZ_CP016211_1_9373393_9375018

35. Tetradecanoyl-[acyl-carrier protein]:malonyl-CoA C-acyltransferase(decarboxylating, oxoacyl- and enoyl-reducing), EC 2.3.1.86
   H+ + NADH + (2E)-Tetradecenoyl-[acp] => NAD + Myristoyl-ACP  (cytosol)
   Genes: NZ_CP016211_1_13304001_13305551 or NZ_CP016211_1_13551650_13550145 or NZ_CP016211_1_3178756_3177104 or NZ_CP016211_1_5282130_5280631 or NZ_CP016211_1_8035431_8036960 or NZ_CP016211_1_8438867_8440465 or NZ_CP016211_1_9373393_9375018

36. fatty-acyl-ACP hydrolase, EC 3.1.2.14
   H2O + Myristoyl-ACP => H+ + ACP + Myristic acid  (cytosol)

37. Tetradecanoyl-[acyl-carrier protein]:malonyl-CoA C-acyltransferase(decarboxylating, oxoacyl- and enoyl-reducing and thioester-hydrolysing), EC 2.3.1.86, 2.3.1.85
   H+ + NADPH + (2E)-Tetradecenoyl-[acp] => NADP + Myristoyl-ACP  (cytosol)
   Genes: NZ_CP016211_1_13304001_13305551 or NZ_CP016211_1_13551650_13550145 or NZ_CP016211_1_3178756_3177104 or NZ_CP016211_1_5282130_5280631 or NZ_CP016211_1_8035431_8036960 or NZ_CP016211_1_8438867_8440465 or NZ_CP016211_1_9373393_9375018

38. Dodecanoyl-[acyl-carrier protein]: malonyl-CoA C-acyltransferase(decarboxylating, oxoacyl- and enoyl-reducing and thioester-hydrolysing), EC 2.3.1.86, 2.3.1.85
   H+ + NADPH + (2E)-Dodecenoyl-[acp] => NADP + Dodecanoyl-ACP  (cytosol)
   Genes: NZ_CP016211_1_13304001_13305551 or NZ_CP016211_1_13551650_13550145 or NZ_CP016211_1_3178756_3177104 or NZ_CP016211_1_5282130_5280631 or NZ_CP016211_1_8035431_8036960 or NZ_CP016211_1_8438867_8440465 or NZ_CP016211_1_9373393_9375018

39. fatty-acyl-ACP hydrolase, EC 3.1.2.14
   H2O + Octadecanoyl-ACP => H+ + ACP + ocdca  (cytosol)

40. RXN-9548, EC 3.1.2.14
   H2O + Stearoyl-[acyl-carrier protein] => H+ + ACP + ocdca  (cytosol)

Genes: NZ_CP016211_1_13304001_13305551, NZ_CP016211_1_13551650_13550145, NZ_CP016211_1_3178756_3177104, NZ_CP016211_1_5282130_5280631, NZ_CP016211_1_8035431_8036960, NZ_CP016211_1_8438867_8440465, NZ_CP016211_1_9373393_9375018, NZ_CP016211_1_3427563_3426823, NZ_CP016211_1_13983376_13982402, NZ_CP016211_1_3443720_3442746, NZ_CP016211_1_5654920_5653655, NZ_CP016211_1_5961538_5960567, NZ_CP016211_1_11092982_11086092, NZ_CP016211_1_3306683_3299469, NZ_CP016211_1_3312991_3306824, NZ_CP016211_1_3319440_3313033, NZ_CP016211_1_3332032_3324326, NZ_CP016211_1_3343126_3335324, NZ_CP016211_1_3352576_3345668, NZ_CP016211_1_946471_955791, NZ_CP016211_1_958996_968469, NZ_CP016211_1_11097479_11094462, NZ_CP016211_1_11100772_11097758, NZ_CP016211_1_3324271_3321116, NZ_CP016211_1_2309254_2307209, NZ_CP016211_1_4736361_4734124, NZ_CP016211_1_5119726_5121930, NZ_CP016211_1_5125871_5124018, NZ_CP016211_1_5372550_5370310

Subsystem: palmitate biosynthesis I (type I fatty acid synthase)